Bacterial chemotaxis - Sporomusa carbonis
KEGG pathway scao02030
Organism: Sporomusa carbonis (Prokaryotes > Bacteria > other Bacillota > Sporomusa)
Projected from a reference pathway through KEGG orthologs, so not all of it need apply to this organism.
Class: Cellular Processes > Cell motility

Interactions and regulation (reference wiring, genes placed by orthology):
* Key: -> activation, -| inhibition, => induced expression, =| repressed expression, --- binding, -+- dissociation, ..> indirect effect, -/- lost interaction, ... state change.
* cheA/rcsC_15 -> cheY_1/cheY_2/cheY_3; cheB2; cheV (phosphorylation)
* cheB2 -> mcpA_2 group (mcpA_2, mcpB_3, mcpB_4, SCACP_00110 [mcp], SCACP_05980 [mcp], SCACP_09910 [mcp], SCACP_26960 [mcp], SCACP_28880 [mcp], SCACP_37990 [mcp]) (demethylation, inhibition)
* mcpA_2 group -> the complex of cheW_1 group (cheW_1, cheW_2, cheW_3, SCACP_40820 [cheW]) + cheA/rcsC_15
* cheY_1/cheY_2/cheY_3 ..> the complex of SCACP_16220 [fliN] + fliM + fliG
* cheY_1/cheY_2/cheY_3 -+- cheC
* cheC --- cheD
* cheD -> mcpA_2 group
* the complex of SCACP_16220 [fliN] + fliM + fliG ..> the complex of pomA + motB
* cheR_1/cheR_2 -> mcpA_2 group (methylation, inhibition)
* cheX -| cheY_1/cheY_2/cheY_3 (dephosphorylation)
* SCACP_16220 [fliN] -| cheY_1/cheY_2/cheY_3 (dephosphorylation)
* D-Ribose -> rbsB_1/rbsB_2/rbsB_3
* D-Galactose -> mglB

Genes:
* SCACP_00110: hypothetical protein [K03406]
* SCACP_05980: hypothetical protein [K03406]
* SCACP_09910: hypothetical protein [K03406]
* SCACP_26960: hypothetical protein [K03406]
* SCACP_28880: hypothetical protein [K03406]
* mcpA_2 (SCACP_29590): (GenBank) Methyl-accepting chemotaxis protein McpA [K03406]
* SCACP_37990: hypothetical protein [K03406]
* mcpB_3 (SCACP_38270): (GenBank) Methyl-accepting chemotaxis protein McpB [K03406]
* mcpB_4 (SCACP_40830): (GenBank) Methyl-accepting chemotaxis protein McpB [K03406]
* rbsB_1 (SCACP_00360): (GenBank) Ribose import binding protein RbsB [K10439]
* rbsB_2 (SCACP_00550): (GenBank) Ribose import binding protein RbsB [K10439]
* rbsB_3 (SCACP_00740): (GenBank) Ribose import binding protein RbsB [K10439]
* mglB (SCACP_12250): (GenBank) D-galactose-binding periplasmic protein [K10540]
* cheA (SCACP_16340): (GenBank) Chemotaxis protein CheA [K03407; EC 2.7.13.3]
* rcsC_15 (SCACP_38000): (GenBank) Sensor histidine kinase RcsC [K03407; EC 2.7.13.3]
* cheW_1 (SCACP_02520): (GenBank) Chemotaxis protein CheW [K03408]
* cheW_2 (SCACP_07880): (GenBank) Chemotaxis protein CheW [K03408]
* cheW_3 (SCACP_16350): (GenBank) Chemotaxis protein CheW [K03408]
* SCACP_40820: hypothetical protein [K03408]
* cheY_1 (SCACP_16230): (GenBank) Chemotaxis protein CheY [K03413]
* cheY_2 (SCACP_16820): (GenBank) Chemotaxis protein CheY [K03413]
* cheY_3 (SCACP_21890): (GenBank) Chemotaxis protein CheY [K03413]
* cheC (SCACP_16360): (GenBank) CheY-P phosphatase CheC [K03410]
* cheX (SCACP_04020): (GenBank) CheY-P phosphatase CheX [K03409]
* cheB2 (SCACP_16330): (GenBank) Protein-glutamate methylesterase/protein-glutamine glutaminase 2 [K03412; EC 3.1.1.61, 3.5.1.44]
* cheV (SCACP_41440): (GenBank) Chemotaxis protein CheV [K03415]
* cheD (SCACP_16370): (GenBank) Chemoreceptor glutamine deamidase CheD [K03411; EC 3.5.1.44]
* cheR_1 (SCACP_01450): (GenBank) Chemotaxis protein methyltransferase [K00575; EC 2.1.1.80]
* cheR_2 (SCACP_33420): (GenBank) Chemotaxis protein methyltransferase [K00575; EC 2.1.1.80]
* fliG (SCACP_16090): (GenBank) Flagellar motor switch protein FliG [K02410]
* fliM (SCACP_16210): (GenBank) Flagellar motor switch protein FliM [K02416]
* SCACP_16220: hypothetical protein [K02417]
* pomA (SCACP_09240): (GenBank) Chemotaxis protein PomA [K02556]
* motB (SCACP_09250): (GenBank) Motility protein B [K02557]
* SCACP_07120
* SCACP_11570
* SCACP_26990
* SCACP_28610
* SCACP_33430
* SCACP_36340
* dppA_2 (SCACP_39850): (GenBank) Periplasmic dipeptide transport protein [K02035]
